One subsystem of AGORA2 Mobiluncus curtisii ATCC 51333, a genome-scale metabolic model of Mobiluncus curtisii ATCC 51333, version 2.01: 4 reactions and 7 genes.
Reactions are grouped by the subsystem they have in other AGORA2 strains.

1. Thiamine-Triphosphatase, EC 3.6.1.28
   H2O + thiamine(1+) triphosphate(4-) -> H+ + phosphate + Thiamine diphosphate  (cytoplasm)
   Genes: WP_004009531.1
   KEGG R00618; MetaNetX MNXR104825

2. thiazole phosphate synthesis
   ATP + L-cysteine + 1-deoxy-D-xylulose 5-phosphate + L-tyrosine -> 4-Hydroxy-benzyl alcohol + 4-Methyl-5-(2-phosphoethyl)-thiazole + L-alanine + AMP + CO2 + H2O + H+ + Diphosphate  (cytoplasm)
   Genes: unknown genes and HMPREF0388_RS04610 and WP_004009746.1 and unknown genes
   MetaNetX MNXR69971

3. Thiamin Pyrophosphokinase (Ec 2.7.6.2)
   ATP + Thiamin -> AMP + H+ + Thiamine diphosphate  (cytoplasm)
   Genes: HMPREF0388_RS00495 or WP_004006614.1
   KEGG R00619; MetaNetX MNXR104886

4. thiaminase, EC 3.5.99.2
   H2O + Thiamin -> 4-Amino-5-hydroxymethyl-2-methylpyrimidine + 4-Methyl-5-(2-hydroxyethyl)-thiazole + H+  (cytoplasm)
   Genes: HMPREF0388_RS03910 or WP_004009234.1
   MetaNetX MNXR5106

Subsystem: Thiamine metabolism